# Inositol phosphate metabolism - Bacillus altitudinis
KEGG pathway balt00562
Organism: Bacillus altitudinis (Prokaryotes > Bacteria > Bacilli > Bacillus)
Derived from the reference map by orthology, which does not show that the pathway is active here.
Class: Metabolism > Carbohydrate metabolism

## Reactions
* 1D-myo-Inositol 3-phosphate => myo-Inositol. 1D-myo-Inositol 3-phosphate + H2O <=> myo-Inositol + Orthophosphate (R01187, EC 3.1.3.25). Catalysed by myo-inositol-1(or 4)-monophosphatase: CFN77_07480.
* Inositol 1-phosphate => myo-Inositol. Inositol 1-phosphate + H2O <=> myo-Inositol + Orthophosphate (R01185, EC 3.1.3.25). Catalysed by myo-inositol-1(or 4)-monophosphatase: CFN77_07480.
* 3-Oxopropanoate => Acetyl-CoA. 3-Oxopropanoate + CoA + NAD+ <=> Acetyl-CoA + CO2 + NADH + H+ (R00705, EC 1.2.1.18, 1.2.1.27). Catalysed by malonate-semialdehyde dehydrogenase (acetylating) / methylmalonate-semialdehyde dehydrogenase: mmsA (CFN77_09465).
* 3-Oxopropanoate => Acetyl-CoA. 3-Oxopropanoate + CoA + NADP+ <=> Acetyl-CoA + CO2 + NADPH + H+ (R00706, EC 1.2.1.18). Catalysed by malonate-semialdehyde dehydrogenase (acetylating) / methylmalonate-semialdehyde dehydrogenase: mmsA.
* Glycerone phosphate => D-Glyceraldehyde 3-phosphate. D-Glyceraldehyde 3-phosphate <=> Glycerone phosphate (R01015, EC 5.3.1.1). Catalysed by triosephosphate isomerase (TIM): CFN77_16340.
* myo-Inositol 4-phosphate => myo-Inositol. myo-Inositol 4-phosphate + H2O <=> myo-Inositol + Orthophosphate (R01186, EC 3.1.3.25). Catalysed by myo-inositol-1(or 4)-monophosphatase: CFN77_07480.
* D-Glucose 6-phosphate <=> 1D-myo-Inositol 3-phosphate (R07324, EC 5.5.1.4). Catalysed by myo-inositol-1-phosphate synthase: CFN77_08655.
* scyllo-Inositol <=> 2,4,6/3,5-Pentahydroxycyclohexanone. scyllo-Inositol + NADP+ <=> 2,4,6/3,5-Pentahydroxycyclohexanone + NADPH + H+ (R09954, EC 1.1.1.-). Catalysed by scyllo-inositol 2-dehydrogenase (NADP+): CFN77_15040, CFN77_18980.
